Sporisorium reilianum SRZ2 (Spore1)

Carbohydrate-active enzymes of this genome, by CAZy family (JGI protein ids).
Taxonomy ID: 999809
Lineage: cellular organisms; Eukaryota; Opisthokonta; Fungi; Dikarya; Basidiomycota; Ustilaginomycotina; Ustilaginomycetes; Ustilaginales; Ustilaginaceae; Sporisorium; Sporisorium reilianum
PMID: 21148393
Glycoside Hydrolases (GH) in 110 proteins; GlycosylTransferases (GT) in 66 proteins; Polysaccharide Lyases (PL) in 3 proteins; Carbohydrate Esterases (CE) in 13 proteins; Auxiliary Activitys (AA) in 21 proteins; Carbohydrate-Binding Modules (CBM) in 7 proteins

GH1
  6390
GH2
  5043
GH3
  493
  4248
  3988
  1290
GH5
  2476
  3210
  273
  2903
  4443
  288
  1817
  1078
  156
  2790
  4013
GH8
  2893
GH9
  706
GH10
  6395
  1876
GH13
  952
  5452
  3666
GH13+GH133
  1203
GH15
  1327
GH16
  6609
  1820
  895
  4760
  2089
  6617
  3494
  859
  3471
  6046
  3492
  5264
  3491
  2885
GH17
  3992
  4037
GH18
  4093
  1518
  5736
GH20
  754
  6554
GH23
  6647
GH25
  5705
GH26
  2341
  5137
GH27
  1420
GH27+CBM35
  1561
GH28
  4026
  5458
GH30
  1810
  5036
GH31
  1860
  5721
  4811
GH32
  4820
  6572
GH35
  3732
GH36
  436
GH37
  5356
  4297
GH38
  607
GH42
  5345
GH43
  1944
  4598
  885
GH45
  2408
  5474
  5133
  2584
GH47
  5372
  4826
  1665
GH51
  2479
  4683
  2861
GH54
  4311
GH55
  3437
GH62
  1758
GH63
  5712
GH72+CBM43
  4481
GH76
  3991
GH79
  4255
GH85
  4618
GH92
  3962
  18
  4624
GH105
  4814
GH115
  4045
GH125
  4340
GH128
  126
  2570
  4156
  4658
  2171
GH135
  4062
GHnc
  1193
  5351
  2702
  4762
  1807
GT1
  5181
  5478
  1999
  6105
  3023
GT2
  5129
  6033
  5530
  6183
  520
  1489
  3273
  509
  1806
  4763
  2144
  5135
  2520
GT3
  3066
GT4
  199
  5619
  5050
  5021
GT8
  1022
  3148
GT15
  3196
  4670
GT20
  474
  3767
  6231
GT21
  1554
GT22
  5093
  378
  1573
  4002
GT24
  4354
GT31
  5209
  908
  5350
GT32
  5592
  4322
GT33
  1717
GT39
  2515
  4080
  2850
GT41
  4466
GT48
  4480
GT50
  392
GT57
  5469
  653
GT58
  4109
GT59
  2592
GT66
  2699
GT69
  4906
  2872
  6376
GT71
  4963
  4964
GT76
  2600
GT90
  2281
  2282
GTnc
  4052
  6618
  1819
  3470
  893
PL1
  2301
PL14
  315
PL35
  766
CE1
  1754
CE4
  5660
  2290
  688
  4889
  154
  4638
  3182
CE5
  4051
  492
CE8
  6503
CE9
  4562
CEnc
  6616
AA1
  131
  3539
  4271
  3485
  2593
  2778
AA2
  4818
  3715
AA3
  468
  6539
  4558
  2009
  4730
  6230
  1304
  6562
AA5
  3790
  2951
  3189
AA6
  6135
AA10
  2488
CBM18+GH16
  2926
  367
CBM21
  677
CBM48
  723
CBM48+GH13
  1021